Folate biosynthesis in unclassified Bacteroides (metagenomic species pangenome msp_0219)
Subsystem of Gut microbiome atlas model msp_0219, a genome-scale metabolic model of unclassified Bacteroides (metagenomic species pangenome msp_0219). It holds 14 reactions.
The model file names no subsystems; reactions are grouped by the subsystem or pathway that their identifiers have in BiGG, VMH, KEGG or MetaCyc, so a group may be only a fragment of its pathway.

reaction | equation | compartment | EC | gene rule | PMID
GTP 7,8-8,9-dihydrolase | H2O + GTP -> Formamidopyrimidine nucleoside triphosphate | cytosol | 3.5.4.16 | - | -
Formamidopyrimidine nucleoside triphosphate 7,8-8,9-dihydrolase | H2O + Formamidopyrimidine nucleoside triphosphate <-> Formate + H+ + 2,5-Diaminopyrimidine nucleoside triphosphate | cytosol | 3.5.4.16 | - | -
GTP 7,8-8,9-dihydrolase | 2,5-Diaminopyrimidine nucleoside triphosphate <-> 2,5-Diamino-6-(5'-triphosphoryl-3',4'-trihydroxy-2'-oxopentyl)- amino-4-oxopyrimidine | cytosol | 3.5.4.16, 6.-.-.- | - | -
2-Amino-4-hydroxy-6-(erythro-1,2,3-trihydroxypropyl) | 2,5-Diamino-6-(5'-triphosphoryl-3',4'-trihydroxy-2'-oxopentyl)- amino-4-oxopyrimidine -> H2O + 7,8-Dihydroneopterin 3'-triphosphate | cytosol | 3.5.4.16 | - | -
2-Amino-4-hydroxy-6-(erythro-1,2,3-trihydroxypropyl) | 7,8-Dihydroneopterin 3'-triphosphate <-> H+ + Triphosphate + 6-Pyruvoyltetrahydropterin | cytosol | 4.2.3.12 | - | -
2-Amino-4-hydroxy-6-(erythro-1,2,3-trihydroxypropyl) | 3 H2O + 7,8-Dihydroneopterin 3'-triphosphate -> 3 Phosphate + 3 H+ + Dihydroneopterin | cytosol | 3.1.3.1 | - | -
2-Amino-4-hydroxy-6-(D-erythro-1,2,3-trihydroxypropyl)-7,8- | Dihydroneopterin <-> Glycolaldehyde + 6-hydroxymethyl dihydropterin | cytosol | 4.1.2.25 | - | -
2-Amino-4-hydroxy-6-hydroxymethyl-7,8-dihydropteridine:4- | ABEE + 6-hydroxymethyl dihydropterin -> H2O + Dihydropteroate | cytosol | 2.5.1.15 | - | -
7,8-dihydropteroate:L-glutamate ligase (ADP-forming) | ATP + L-Glutamate + Dihydropteroate -> ADP + Phosphate + H+ + Dihydrofolate | cytosol | 6.3.2.12, 6.3.2.17 | - | -
ATP:2-amino-4-hydroxy-6-hydroxymethyl-7,8-dihydropteridine | ATP + 6-hydroxymethyl dihydropterin -> AMP + 2-Amino-4-hydroxy-6-hydroxymethyl-7-8-dihydropteridinediphosphate | cytosol | 2.7.6.3 | - | -
2-Amino-4-hydroxy-6-hydroxymethyl-7,8-dihydropteridine- | ABEE + 2-Amino-4-hydroxy-6-hydroxymethyl-7-8-dihydropteridinediphosphate -> PPi + Dihydropteroate | cytosol | 2.5.1.15 | - | -
chorismate:L-glutamine aminotransferase | L-Glutamine + Chorismate -> L-Glutamate + ADC | cytosol | 2.6.1.85 | - | -
Tetrahydrofolate:L-glutamate gamma-ligase (ADP-forming) | ATP + L-Glutamate + Tetrahydrofolate -> ADP + Phosphate + H+ + THF-L-glutamate | cytosol | 6.3.2.17 | - | -
4-amino-4-deoxychorismate pyruvate-lyase | ADC -> Pyruvate + H+ + ABEE | cytosol | 4.1.3.38 | - | -